Protein translocation > peroxisome > importomer translocation system > receptor polyubiquitination system
Carica papaya, MapMan bin assignment (PLAZA 5.0)

Identifier: 23.4.1.4
Parent bin: Protein translocation > peroxisome > importomer translocation system
Child terms with annotated genes: Protein translocation > peroxisome > importomer translocation system > receptor polyubiquitination system > component Pex2 (1); Protein translocation > peroxisome > importomer translocation system > receptor polyubiquitination system > component Pex10 (1)

Protein translocation > peroxisome > importomer translocation system > receptor polyubiquitination system > component Pex2 (1):
Cpa.g.sc109.47

Protein translocation > peroxisome > importomer translocation system > receptor polyubiquitination system > component Pex10 (1):
Cpa.g.sc126.34
